Organism: Janibacter alkaliphilus. Proteins placed by automatic annotation (unreviewed entries).

Sub-pathway: betaine aldehyde from choline (cytochrome c reductase route)
Step 1 of 1: choline dehydrogenase (EC 1.1.99.1). Genes: BJY28_001120 (A0A852XDV9)
  choline + A = betaine aldehyde + AH2 [RHEA:17433]

Pathway: betaine biosynthesis via choline pathway (amine and polyamine biosynthesis) in Janibacter alkaliphilus.
